15 > 1 > 1 > 3 > 1
Solanum tuberosum, MapMan bin assignment (Mercator4 v7, UniTato)

Identifier: 15.1.1.3.1
Parent bin: RNA processing > spliceosome-mediated pre-mRNA splicing > U2-type major spliceosome > U4-U6 di-snRNP complex

Genes assigned to this bin (2):
- Soltu.DM.05G025430
- Soltu.DM.06G008300
